Non-phosphorylated Entner-Doudoroff pathway in Mariniplasma anaerobium Mahy22

Genome GCF_016865445.1 (Mycoplasmota); 5 of 11 orthologous groups present.

- Gdh, Glucose 1-dehydrogenase (COG1063; EC 1.1.1.47): MPAN_RS05855 (WP_176238913.1, 349 aa), MPAN_RS08140 (WP_176239352.1, 344 aa)
  (1) D-glucose + NADP(+) = D-glucono-1,5-lactone + NADPH + H(+). (2) D-glucose + NAD(+) = D-glucono-1,5-lactone + NADH + H(+)
- CutA, Glyceraldehyde dehydrogenase large chain (COG1529; EC 1.2.99.8): MPAN_RS08240 (WP_176239371.1, 697 aa), MPAN_RS08275 (WP_176239378.1, 773 aa)
  D-glyceraldehyde + A + H2O = (R)-glycerate + AH2 + H(+)
- CutB, Glyceraldehyde dehydrogenase medium chain (COG1319; EC 1.2.99.8): MPAN_RS08230 (WP_176239369.1, 279 aa), MPAN_RS08285 (WP_176239380.1, 265 aa)
  D-glyceraldehyde + A + H2O = (R)-glycerate + AH2 + H(+)
- CutC, Glyceraldehyde dehydrogenase small chain (COG2080; EC 1.2.99.8): MPAN_RS08235 (WP_176239370.1, 157 aa), MPAN_RS08280 (WP_176239379.1, 150 aa)
  D-glyceraldehyde + A + H2O = (R)-glycerate + AH2 + H(+)
- GarK, Glycerate 2-kinase (COG1929; EC 2.7.1.165): MPAN_RS05420 (WP_176240142.1, 368 aa)
  (R)-glycerate + ATP = (2R)-2-phosphoglycerate + ADP + H(+)
Not found in this genome: Gld (COG2303), Gnl (COG3386), GntK (COG3265), GntF (COG1070), Gad (COG4948), GckA (COG2379)
